Organism: Pseudomonas palleroniana. Proteins placed by automatic annotation (unreviewed entries).

Sub-pathway: GMP from XMP (L-Gln route)
Step 1 of 1: GMP synthase (glutamine-hydrolyzing) (EC 6.3.5.2). Genes: guaA (C9383_21285, A0A1H5M4W3)
  XMP + L-glutamine + ATP + H2O = GMP + L-glutamate + AMP + diphosphate + 2 H(+) [RHEA:11680]

Pathway: GMP biosynthesis (purine metabolism) in Pseudomonas palleroniana.
